Organism: Monosiga brevicollis. Proteins placed by automatic annotation (unreviewed entries).

Sub-pathway: L-glutamate from L-proline
Step 2 of 2: L-glutamate gamma-semialdehyde dehydrogenase (EC 1.2.1.88). Genes: MONBRDRAFT_32088 (A9UXC6)
  L-glutamate 5-semialdehyde + NAD(+) + H2O = L-glutamate + NADH + 2 H(+) [RHEA:30235]

Pathway: L-proline degradation into L-glutamate (amino-acid degradation) in Monosiga brevicollis.
